Organism: Marchantia polymorpha
Source: MapMan bin assignment (PLAZA 5.0)

Genes assigned to this bin (1):
- Mapoly0070s0084

MapMan bin: Vesicle trafficking > exocytic trafficking > Exocyst complex > component SEC10
Identifier: 22.5.1.6
Parent bin: Vesicle trafficking > exocytic trafficking > Exocyst complex
